Nitrogen metabolism - Corynebacterium cystitidis
KEGG pathway ccys00910
Organism: Corynebacterium cystitidis (Prokaryotes > Bacteria > Actinomycetota > Corynebacterium)
Derived from the reference map by orthology, which does not show that the pathway is active here.
Class: Metabolism > Energy metabolism

Reactions:
* Ammonia => L-Glutamine. ATP + L-Glutamate + Ammonia <=> ADP + Orthophosphate + L-Glutamine (R00253, EC 6.3.1.2). Catalysed by glutamine synthetase: glnA2 (SAMEA4530656_0649), glnA_1 (SAMEA4530656_0682), glnA_2 (SAMEA4530656_0861).
* L-Glutamate <=> Ammonia. L-Glutamate + NAD+ + H2O <=> 2-Oxoglutarate + Ammonia + NADH + H+ (R00243, EC 1.4.1.3). Catalysed by glutamate dehydrogenase (NAD(P)+): gdhA_2 (SAMEA4530656_2513).
* L-Glutamate <=> Ammonia. L-Glutamate + NADP+ + H2O <=> 2-Oxoglutarate + Ammonia + NADPH + H+ (R00248, EC 1.4.1.3, 1.4.1.4). Catalysed by glutamate dehydrogenase (NAD(P)+): gdhA_2; glutamate dehydrogenase (NADP+): gdhA_1 (SAMEA4530656_0798).
* CO2 => HCO3-. HCO3- + H+ <=> CO2 + H2O (R10092, EC 4.2.1.1). Catalysed by carbonic anhydrase: cynT (SAMEA4530656_0193); carbonic anhydrase: cah (SAMEA4530656_1282).
* 2-Nitropropane => Nitrite. Ethylnitronate + Oxygen + Reduced FMN <=> Acetaldehyde + Nitrite + FMN + H2O (R00025, EC 1.13.12.16). Catalysed by nitronate monooxygenase: SAMEA4530656_1561.
